Pathway: Peroxisome - Bos javanicus (banteng)
KEGG pathway bjv04146
Organism: Bos javanicus (banteng) (Eukaryotes > Animals > Mammals > Artiodactyla)
Derived from the reference map by orthology, which does not show that the pathway is active here.
Only part of this genome's gene assignments is listed here.
Class: Cellular Processes > Transport and catabolism

## Interactions and regulation (reference wiring, genes placed by orthology)
Key: -> activation, -| inhibition, => induced expression, =| repressed expression, --- binding, -+- dissociation, ..> indirect effect, -/- lost interaction, ... state change.
PEX1 is linked to PEX6 (relation type not given)
PEX6 is linked to PEX26 (relation type not given)
PEX7 is linked to PEX5L/PEX5 (relation type not given)
PEX5L/PEX5 is linked to PEX14 (relation type not given)

## Genes
IDH1 (133227925): isocitrate dehydrogenase [K00031; EC 1.1.1.42]
IDH2 (133234195): isocitrate dehydrogenase [K00031; EC 1.1.1.42]
XDH (133256862): xanthine dehydrogenase/oxidase [K00106; EC 1.17.1.4, 1.17.3.2]
ACOX1 (133232854): acyl-CoA oxidase [K00232; EC 1.3.3.6]
ACOX3 (133249912): acyl-CoA oxidase [K00232; EC 1.3.3.6]
DDO (133253851): D-aspartate oxidase [K00272; EC 1.4.3.1]
DAO (133228987): D-amino-acid oxidase [K00273; EC 1.4.3.3]
PIPOX (133231884): sarcosine oxidase / L-pipecolate oxidase [K00306; EC 1.5.3.1, 1.5.3.7]
133258888: phytanoyl-CoA hydroxylase [K00477; EC 1.14.11.18]
PHYH (133259074): phytanoyl-CoA hydroxylase [K00477; EC 1.14.11.18]
CRAT (133257616): carnitine O-acetyltransferase [K00624; EC 2.3.1.7]
GNPAT (133240295): glyceronephosphate O-acyltransferase [K00649; EC 2.3.1.42]
BAAT (133253101): bile acid-CoA:amino acid N-acyltransferase [K00659; EC 2.3.1.65, 3.1.2.27, 3.1.2.2]
AGPS (133258051): alkyldihydroxyacetonephosphate synthase [K00803; EC 2.5.1.26]
AGXT (133244990): alanine-glyoxylate transaminase / serine-glyoxylate transaminase / serine-pyruvate transaminase [K00830; EC 2.6.1.44, 2.6.1.45, 2.6.1.51]
MVK (133228975): mevalonate kinase [K00869; EC 2.7.1.36]
MLYCD (133230024): malonyl-CoA decarboxylase [K01578; EC 4.1.1.9]
HMGCL (133233528): hydroxymethylglutaryl-CoA lyase [K01640; EC 4.1.3.4]
HMGCLL1 (133236049): hydroxymethylglutaryl-CoA lyase [K01640; EC 4.1.3.4]
AMACR (133233697): alpha-methylacyl-CoA racemase [K01796; EC 5.1.99.4]
ACSL3 (133229696): long-chain-fatty-acid---CoA ligase [K01897; EC 6.2.1.3]
ACSL5 (133239413): long-chain-fatty-acid---CoA ligase [K01897; EC 6.2.1.3]
ACSL1 (133239875): long-chain-fatty-acid---CoA ligase [K01897; EC 6.2.1.3]
ACSL4 (133243033): long-chain-fatty-acid---CoA ligase [K01897; EC 6.2.1.3]
ACSL6 (133250962): long-chain-fatty-acid---CoA ligase [K01897; EC 6.2.1.3]
NUDT13 (133240477): NAD+ diphosphatase [K03426; EC 3.6.1.22]
NUDT12 (133251722): NAD+ diphosphatase [K03426; EC 3.6.1.22]
CAT (133226957): catalase [K03781; EC 1.11.1.6]
SOD2 (133254250): superoxide dismutase, Fe-Mn family [K04564; EC 1.15.1.1]
SOD1 (133247155): superoxide dismutase, Cu-Zn family [K04565; EC 1.15.1.1]
133259330: superoxide dismutase, Cu-Zn family [K04565; EC 1.15.1.1]
ABCD2 (133247529): ATP-binding cassette, subfamily D (ALD), member 2 [K05676; EC 7.6.2.4]
ABCD3 (133244259): ATP-binding cassette, subfamily D (ALD), member 3 [K05677; EC 7.6.2.4]
ABCD4 (133254965): ATP-binding cassette, subfamily D (ALD), member 4 [K05678; EC 7.6.2.8]
PEX2 (133260554): peroxin-2 [K06664; EC 2.3.2.27, 2.3.2.36]
ACAA1 (133235060): acetyl-CoA acyltransferase 1 [K07513; EC 2.3.1.16]
EHHADH (133245948): enoyl-CoA hydratase / 3-hydroxyacyl-CoA dehydrogenase / 3,2-trans-enoyl-CoA isomerase [K07514; EC 4.2.1.17, 1.1.1.35, 5.3.3.8]
PECR (133228641): peroxisomal trans-2-enoyl-CoA reductase [K07753; EC 1.3.1.38]
EPHX2 (133252909): soluble epoxide hydrolase / lipid-phosphate phosphatase [K08726; EC 3.3.2.10, 3.1.3.76]
SLC27A2 (133254670): solute carrier family 27 (fatty acid transporter), member 2 [K08746; EC 6.2.1.-, 6.2.1.3]
133244577: sterol carrier protein 2 [K08764; EC 2.3.1.176]
ACOX2 (133235679): 3alpha,7alpha,12alpha-trihydroxy-5beta-cholestanoyl-CoA 24-hydroxylase [K10214; EC 1.17.99.3]
DHRS4 (133255861): dehydrogenase/reductase SDR family member 4 [K11147; EC 1.1.-.-]
HAO2 (133243089): (S)-2-hydroxy-acid oxidase [K11517; EC 1.1.3.15]
HAO1 (133259316): (S)-2-hydroxy-acid oxidase [K11517; EC 1.1.3.15]
HACL1 (133252466): 2-hydroxyacyl-CoA lyase [K12261; EC 4.1.2.63]
DECR2 (133238025): 2,4-dienoyl-CoA reductase [(3E)-enoyl-CoA-producing], peroxisomal [K13237; EC 1.3.1.124]
NOS2 (133231844): nitric-oxide synthase, inducible [K13241; EC 1.14.13.39]
PMVK (133240042): phosphomevalonate kinase [K13273; EC 2.7.4.2]
GSTK1 (133246578): glutathione S-transferase kappa 1 [K13299; EC 2.5.1.18]
PEX16 (133227024): peroxin-16 [K13335]
PEX3 (133254111): peroxin-3 [K13336]
PEX19 (133238546): peroxin-19 [K13337]
PEX1 (133245819): peroxin-1 [K13338; EC 3.6.4.-]
PEX6 (133236287): peroxin-6 [K13339; EC 3.6.4.-]
PEX26 (133248351): peroxin-26 [K13340]
PEX7 (133254074): peroxin-7 [K13341]
PEX5L (133246636): peroxin-5 [K13342]
PEX5 (133248209): peroxin-5 [K13342]
PEX14 (133227805): peroxin-14 [K13343]
PEX12 (133231792): peroxin-12 [K13345]
133247237: protein Mpv17 [K13348]
MPV17L (133238275): Mpv17-like protein [K13349]
133237383: peroxisomal membrane protein 4 [K13350]
PXMP4 (133259617): peroxisomal membrane protein 4 [K13350]
PEX11B (133242444): peroxin-11B [K13352]
PEX11G (133250724): peroxin-11C [K13353]
SLC25A17 (133248433): solute carrier family 25 (peroxisomal adenine nucleotide transporter), member 17 [K13354]
NUDT7 (133229984): peroxisomal coenzyme A diphosphatase NUDT7 [K17879; EC 3.6.1.77]
